Pathway: Pentose phosphate pathway - Haloferax volcanii SVX82
KEGG pathway hln00030
Organism: Haloferax volcanii SVX82 (Prokaryotes > Archaea > Methanobacteriota > Haloferax)
Projected from a reference pathway through KEGG orthologs, so not all of it need apply to this organism.
Class: Metabolism > Carbohydrate metabolism

The pentose phosphate pathway is a process of glucose turnover that produces NADPH as reducing equivalents and pentoses as essential parts of nucleotides. There are two different phases in the pathway. One is irreversible oxidative phase in which glucose-6P is converted to ribulose-5P by oxidative decarboxylation, and NADPH is generated. The other is reversible non-oxidative phase in which phosphorylated sugars are interconverted to generate xylulose-5P, ribulose-5P, and ribose-5P. Phosphoribosyl pyrophosphate (PRPP) formed from ribose-5P is an activated compound used in the biosynthesis of histidine and purine/pyrimidine nucleotides. This pathway map also shows the Entner-Doudoroff pathway where 6-P-gluconate is dehydrated and then cleaved into pyruvate and glyceraldehyde-3P.

Semi-phosphorylative Entner-Doudoroff pathway, gluconate => glycerate-3P (module M00308, complete in this genome)
(1) D-Gluconic acid => 2-Dehydro-3-deoxy-D-gluconate. D-Gluconic acid <=> 2-Dehydro-3-deoxy-D-gluconate + H2O (R01538, EC 4.2.1.140). Catalysed by gluconate/galactonate dehydratase: gnad (SVXHx_1438).
(2) 2-Dehydro-3-deoxy-D-gluconate => 2-Dehydro-3-deoxy-6-phospho-D-gluconate. ATP + 2-Dehydro-3-deoxy-D-gluconate <=> ADP + 2-Dehydro-3-deoxy-6-phospho-D-gluconate (R01541, EC 2.7.1.178, 2.7.1.45). Catalysed by 2-dehydro-3-deoxygluconokinase: kdgk (SVXHx_0502), kdgk (SVXHx_3082), kdgk (SVXHx_4187).
(3) 2-Dehydro-3-deoxy-6-phospho-D-gluconate <=> D-Glyceraldehyde 3-phosphate + Pyruvate (R05605, EC 4.1.2.14, 4.1.2.55). Catalysed by 2-dehydro-3-deoxy-phosphogluconate/2-dehydro-3-deoxy-6-phosphogalactonate aldolase: eda (SVXHx_0899), eda (SVXHx_3083), eda (SVXHx_4188).
(4) D-Glyceraldehyde 3-phosphate => 3-Phospho-D-glyceroyl phosphate. D-Glyceraldehyde 3-phosphate + Orthophosphate + NAD+ <=> 3-Phospho-D-glyceroyl phosphate + NADH + H+ (R01061, EC 1.2.1.12, 1.2.1.59). Catalysed by glyceraldehyde 3-phosphate dehydrogenase (phosphorylating): gapa (SVXHx_0438); glyceraldehyde-3-phosphate dehydrogenase (NAD(P)+) (phosphorylating): gap2 (SVXHx_0434). Alternatively: D-Glyceraldehyde 3-phosphate + Orthophosphate + NADP+ <=> 3-Phospho-D-glyceroyl phosphate + NADPH + H+ (R01063, EC 1.2.1.59). Catalysed by glyceraldehyde-3-phosphate dehydrogenase (NAD(P)+) (phosphorylating): gap2.
(5) 3-Phospho-D-glyceroyl phosphate => 3-Phospho-D-glycerate. ATP + 3-Phospho-D-glycerate <=> ADP + 3-Phospho-D-glyceroyl phosphate (R01512, EC 2.7.2.3). Catalysed by phosphoglycerate kinase: pgk (SVXHx_0437).

Pentose phosphate pathway, oxidative phase, glucose-6P => ribulose-5P (module M00006, partly present)
(1) beta-D-Glucose 6-phosphate => D-Glucono-1,5-lactone 6-phosphate. beta-D-Glucose 6-phosphate + NAD+ <=> D-Glucono-1,5-lactone 6-phosphate + NADH + H+ (R10907, EC 1.1.1.388). Catalysed by NAD+ dependent glucose-6-phosphate dehydrogenase: azf (SVXHx_0470), azf (SVXHx_3376).
(2) D-Glucono-1,5-lactone 6-phosphate => 6-Phospho-D-gluconate. Reaction R02035. No gene is listed for this step.
(3) 6-Phospho-D-gluconate => D-Ribulose 5-phosphate. 6-Phospho-D-gluconate + NADP+ <=> D-Ribulose 5-phosphate + CO2 + NADPH + H+ (R01528, EC 1.1.1.44). Catalysed by 6-phosphogluconate dehydrogenase: gnd (SVXHx_2814). Alternatively: 6-Phospho-D-gluconate + NAD+ <=> D-Ribulose 5-phosphate + CO2 + NADH + H+ (R10221, EC 1.1.1.343). Catalysed by 6-phosphogluconate dehydrogenase: gnd.

Further reactions
* D-Ribulose 5-phosphate <=> D-Ribose 5-phosphate. D-Ribose 5-phosphate <=> D-Ribulose 5-phosphate (R01056, EC 5.3.1.6). Catalysed by ribose 5-phosphate isomerase A: rpiA (SVXHx_0197).
* D-Fructose 6-phosphate <=> alpha-D-Glucose 6-phosphate. alpha-D-Glucose 6-phosphate <=> D-Fructose 6-phosphate (R13199, EC 5.3.1.9). Catalysed by glucose-6-phosphate isomerase: pgi (SVXHx_2653).
* alpha-D-Glucose 6-phosphate <=> beta-D-Glucose 6-phosphate (R02739, EC 5.3.1.9). Catalysed by glucose-6-phosphate isomerase: pgi.
* D-Fructose 1,6-bisphosphate <=> D-Glyceraldehyde 3-phosphate. D-Fructose 1,6-bisphosphate <=> Glycerone phosphate + D-Glyceraldehyde 3-phosphate (R01068, EC 4.1.2.13). Catalysed by fructose-bisphosphate aldolase, class II: fba (SVXHx_1444); fructose-bisphosphate aldolase, class I: fbab (SVXHx_2465); fructose-bisphosphate aldolase / 2-amino-3,7-dideoxy-D-threo-hept-6-ulosonate synthase: SVXHx_0749.
* D-Ribose 5-phosphate <=> 5-Phospho-alpha-D-ribose 1-diphosphate. ATP + D-Ribose 5-phosphate <=> AMP + 5-Phospho-alpha-D-ribose 1-diphosphate (R01049, EC 2.7.6.1). Catalysed by ribose-phosphate pyrophosphokinase: prsa (SVXHx_0229).
* D-Glyceraldehyde => D-Glycerate. D-Glyceraldehyde + H2O + Oxidized ferredoxin <=> D-Glycerate + H+ + Reduced ferredoxin (R08571, EC 1.2.7.5). Catalysed by aldehyde:ferredoxin oxidoreductase: aor (SVXHx_2384), aor (SVXHx_3004), aor2 (SVXHx_3012).
* D-Fructose 1,6-bisphosphate => D-Fructose 6-phosphate. D-Fructose 1,6-bisphosphate + H2O <=> D-Fructose 6-phosphate + Orthophosphate (R00762, EC 3.1.3.11). Catalysed by fructose-1,6-bisphosphatase I: fbp (SVXHx_1396), fbp2 (SVXHx_2441).
* alpha-D-Glucose 6-phosphate <=> beta-D-Fructose 6-phosphate (R02740, EC 5.3.1.9). Catalysed by glucose-6-phosphate isomerase: pgi.
* D-Glycerate => 2-Phospho-D-glycerate. D-Glycerate + ATP <=> 2-Phospho-D-glycerate + ADP (R08572, EC 2.7.1.165). Catalysed by glycerate 2-kinase: gcka (SVXHx_1501).
* D-Glucono-1,5-lactone => D-Gluconic acid. D-Glucono-1,5-lactone + H2O <=> D-Gluconic acid (R01519, EC 3.1.1.17). Catalysed by gluconolactonase: gnl (SVXHx_3390).
* alpha-D-Ribose 1-phosphate <=> D-Ribose 5-phosphate (R01057, EC 5.4.2.2, 5.4.2.7). Catalysed by phosphomannomutase / phosphoglucomutase: pmm (SVXHx_2911); phosphopentomutase: pmm3 (SVXHx_1368).
* 2-Deoxy-D-ribose 1-phosphate <=> 2-Deoxy-D-ribose 5-phosphate (R02749, EC 5.4.2.7). Catalysed by phosphopentomutase: pmm3.
* 2-Deoxy-D-ribose 5-phosphate <=> D-Glyceraldehyde 3-phosphate. 2-Deoxy-D-ribose 5-phosphate <=> D-Glyceraldehyde 3-phosphate + Acetaldehyde (R01066, EC 4.1.2.4). Catalysed by deoxyribose-phosphate aldolase: deoc (SVXHx_1988).
* D-Ribose 1,5-bisphosphate <=> D-Ribulose 1,5-bisphosphate (R10555, EC 5.3.1.29). Catalysed by ribose 1,5-bisphosphate isomerase: SVXHx_0919.
* alpha-D-Ribose 1-phosphate => D-Ribose 1,5-bisphosphate. alpha-D-Ribose 1-phosphate + ATP <=> D-Ribose 1,5-bisphosphate + ADP (R13089, EC 2.7.1.239). Catalysed by alpha-D-ribose-1-phosphate 5-kinase (ATP): rbsK (SVXHx_1986).

Other genes on the map
* gdh (SVXHx_1038): Glucose 1-dehydrogenase [K22969; EC 1.1.1.47]

Modules complete in this genome
* PRPP biosynthesis, ribose-5P => PRPP (M00005)
* Semi-phosphorylative Entner-Doudoroff pathway, gluconate => glycerate-3P (M00308)
* Pentose bisphosphate pathway (nucleoside degradation), archaea, nucleoside/NMP => 3-PGA/glycerone phosphate (M00968)
